Organism: Arabidopsis thaliana
Source: MapMan bin assignment (PLAZA 5.0)

O-acetyltransferase (1):
- AT3G03210 (Pmr5/Cas1p GDSL/SGNH-like acyl-esterase family protein)

O-acetyltransferase (1):
TBL27

1,2-alpha-fucosidase (1):
FUC95A

1,2-beta-galactosidase (1):
- BGAL10 (beta-galactosidase 10)

1,6-alpha-xylosidase (2):
AT3G45940 XYL1

Endotransglucosylase/hydrolase (2):
- XTH32 (xyloglucan endotransglucosylase/hydrolase 32)
- XTH31 (xyloglucan endo-transglycosylase-related 8)

Alpha-L-fucosidase (2):
- FXG1 (alpha-fucosidase 1)
- AT3G26430 (GDSL-like Lipase/Acylhydrolase superfamily protein)

MapMan bin: Cell wall organisation > hemicellulose > xyloglucan > modification and degradation
Identifier: 21.2.1.2
Parent bin: Cell wall organisation > hemicellulose > xyloglucan
Child terms with annotated genes: Cell wall organisation > hemicellulose > xyloglucan > modification and degradation > xyloglucan O-acetyltransferase (AXY9) (1); Cell wall organisation > hemicellulose > xyloglucan > modification and degradation > xyloglucan O-acetyltransferase (AXY4) (1); Cell wall organisation > hemicellulose > xyloglucan > modification and degradation > 1,2-alpha-fucosidase (1); Cell wall organisation > hemicellulose > xyloglucan > modification and degradation > 1,2-beta-galactosidase (1); Cell wall organisation > hemicellulose > xyloglucan > modification and degradation > 1,6-alpha-xylosidase (2); Cell wall organisation > hemicellulose > xyloglucan > modification and degradation > xyloglucan endotransglucosylase/hydrolase (2); Cell wall organisation > hemicellulose > xyloglucan > modification and degradation > alpha-L-fucosidase (FXG) (2)
